A pathway in Gallus gallus.

Steps of the pathway (the order is not curated; it follows the arrows of the diagram):
1. SPP1 leads to ITGAV:ITGB3 complex
2. ITGAV:ITGB3 complex leads to MAP3K14
3. MAP3K14 leads to P (MAP2K1)
4. MAP3K14 leads to MAP3K14
5. P (MAP2K1) leads to P (MAPK3, ERK1)
6. P (MAPK3, ERK1) leads to IkBa; P (RELA, NFKB1)
7. IkBa; P (RELA, NFKB1) leads to (RELA, NFKB1)
8. (RELA, NFKB1) leads to (NFKB1, RELA)
9. (NFKB1, RELA) leads to Pro - MMP-9
10. (NFKB1, RELA) leads to PLAU
11. Pro - MMP-9 leads to MMP9
12. MAP3K14 leads to IkBa

Also drawn, without a connecting line: IkBa (RELA, NFKB1)

Gene products (12): RELA, CHUK, PLAU, MAPK3, IKBKB, MAP2K1, NFKB1, MAP3K14, ITGAV, ITGB3, MMP9, SPP1

Pathway name: Osteopontin signaling
Gallus gallus pathway, WikiPathways WP1434
This pathway was inferred from Homo sapiens pathway WP1434.gpml (WP1434_r137536) with a 95.0% conversion rate.
Classified as: signaling pathway pertinent to development; signaling pathway

Study of regulation of promatrix metalloproteinase-9 (MMP-9) by osteopontin (OPN) through IKK signaling pathway.


Proteins on this pathway have targeted assays available via the CPTAC Assay Portal.

Diagram labels: IkBa degradation; MMP-9 mRNA; uPA mRNA
References:
- Das R et al. (2005) Osteopontin: it's role in regulation of cell motility and nuclear factor kappa B-mediated urokinase type plasminogen activator expression. IUBMB Life. PMID 16012053